L-threonine degradation via propanoate pathway in Guptibacillus hwajinpoensis

Class: Amino-acid degradation. Proteins placed by automatic annotation (unreviewed entries).

Sub-pathway: propanoate from L-threonine
Step 1 of 4: threonine ammonia-lyase (EC 4.3.1.19). Genes: AB986_14775 (A0A0J6CX08)
  L-threonine = 2-oxobutanoate + NH4(+) [RHEA:22108]
